Organism: Populus trichocarpa
Source: MapMan bin assignment (PLAZA 5.0)

Genes assigned to this bin (2):
- LOC7458945 (BTB/POZ domain and ankyrin repeat-containing protein NOOT1)
- LOC7473578 (BTB/POZ domain and ankyrin repeat-containing protein COCH)

MapMan bin: RNA biosynthesis > transcriptional regulation > bZIP  transcription factor superfamily > TGA transcription factor activity > transcriptional co-activator (BOP)
Identifier: 15.5.4.4.2
Parent bin: RNA biosynthesis > transcriptional regulation > bZIP  transcription factor superfamily > TGA transcription factor activity
